Organism: Spirodela polyrhiza
Source: MapMan bin assignment (PLAZA 5.0)

Genes assigned to this bin (1):
- Spipo6G0035100

MapMan bin: Photosynthesis > photophosphorylation > cytochrome b6/f complex > assembly > assembly factor (HCF153)
Identifier: 1.1.2.9.3
Parent bin: Photosynthesis > photophosphorylation > cytochrome b6/f complex > assembly
